Aradu.I6GFF targets
Arachis duranensis, PlantRegMap

Method: promoter motif matches that lie in conserved elements or pass the FunTFBS conservation filter

Targets with a functional binding site (FunTFBS) (6):
Aradu.DIK5R, Aradu.A7WR2, Aradu.M9FCE, Aradu.NKJ9K, Aradu.EZJ0T, Aradu.TGL7C

Targets with a motif in a conserved element (105):
Aradu.768A8, Aradu.N83I9, Aradu.CV79M, Aradu.CNS98, Aradu.U8ALB, Aradu.25735, Aradu.49BX2, Aradu.61FJ2, Aradu.9A5U9, Aradu.W3SRB, Aradu.7GQ9E, Aradu.ZPG2H, Aradu.U5DG8, Aradu.ZY91A, Aradu.7N75D, Aradu.5G7H7, Aradu.BMZ84, Aradu.SD4RL, Aradu.33E6H, Aradu.Y933B, Aradu.KZY8I, Aradu.X3GS1, Aradu.G8TL9, Aradu.Z4EVV, Aradu.MK3V6,
Aradu.0D5TR, Aradu.GE83I, Aradu.SA2KN, Aradu.605LG, Aradu.IDL6T, Aradu.LD7BF, Aradu.ZAK9S, Aradu.Q8PZQ, Aradu.HJ587, Aradu.F7VPP, Aradu.M8S2L, Aradu.W44WH, Aradu.31A8C, Aradu.NU4M5, Aradu.RGQ6A, Aradu.TJX3Q, Aradu.EGN0Q, Aradu.4W183, Aradu.Q3XX4, Aradu.K3NKF, Aradu.H4VPQ, Aradu.6B025, Aradu.2597P, Aradu.Z0RM4, Aradu.CS9W1,
Aradu.5Z56U, Aradu.HB3PH, Aradu.ASH01, Aradu.UT5TU, Aradu.LD0QD, Aradu.N24L5, Aradu.X4JYD, Aradu.8669P, Aradu.R77UT, Aradu.A79DM, Aradu.22C6J, Aradu.UIA0J, Aradu.KVT1I, Aradu.E1GHD, Aradu.Y7SIX, Aradu.BF3MB, Aradu.LTB25, Aradu.E8BQZ, Aradu.86TPZ, Aradu.YPK4Q, Aradu.0HJ9G, Aradu.72QL5, Aradu.T0KE9, Aradu.L14IE, Aradu.0S6C1,
Aradu.DGK5L, Aradu.XCD52, Aradu.B1CT2, Aradu.1S19J, Aradu.3K1BX, Aradu.4IC4Q, Aradu.403SG, Aradu.N4W3T, Aradu.ZI9CK, Aradu.XCU05, Aradu.W87GJ, Aradu.B0DQA, Aradu.5S0GX, Aradu.C88Z1, Aradu.9T6Y6, Aradu.VM05W, Aradu.ID105, Aradu.85JWF, Aradu.60D44, Aradu.LX2XH, Aradu.P1EWT, Aradu.K19W1, Aradu.4RG0R, Aradu.72HG2, Aradu.AJ0ZM,
Aradu.23Z4K, Aradu.Z07JX, Aradu.46XKH, Aradu.3T61M, Aradu.NC5JV
